# amino acid metabolism > degradation > serine-glycine-cysteine group > glycine

Organism: Physcomitrium patens
Source: MapMan bin assignment (MapMan 3, cosmoss V1.6)

Genes assigned to this bin (12):
- Pp1s276_86V6.1
- Pp1s13_438V6.1
- Pp1s3_572V6.1
- Pp1s81_195V6.1
- Pp1s93_138V6.1
- Pp1s91_92V6.2
- Pp1s91_92V6.1
- Pp1s102_20V6.1
- Pp1s414_8V6.1
- Pp1s13_438V6.2
- Pp1s15_499V6.1
- Pp1s15_500V6.1

Identifier: 13.2.5.2
Parent bin: amino acid metabolism > degradation > serine-glycine-cysteine group
Child terms with annotated genes: amino acid metabolism > degradation > serine-glycine-cysteine group > glycine > threonine aldolase (1)
